A KEGG organism pathway
Organism: Ruminococcus champanellensis (Prokaryotes > Bacteria > Clostridia > Ruminococcus)
Derived from the reference map by orthology, which does not show that the pathway is active here.
Only part of this genome's gene assignments is listed here.

Genes
- RUM_01190: Dihydrofolate reductase [K00287; EC 1.5.1.3]
- RUM_22270: 5-methyltetrahydrofolate--homocysteine methyltransferase [K00548; EC 2.1.1.13]
- RUM_00310: glycine hydroxymethyltransferase [K00600; EC 2.1.2.1]
- RUM_20740: 5-formyltetrahydrofolate cyclo-ligase [K01934; EC 6.3.3.2]

This pathway is Folate transport and metabolism - Ruminococcus champanellensis.
KEGG pathway rch04981
Class: Organismal Systems > Digestive system
